# DNA damage response > nucleotide excision repair (NER) > transcription-coupled nucleotide excision repair (TC-NER)

Organism: Gossypium hirsutum
Source: MapMan bin assignment (PLAZA 5.0)

DNA damage response > nucleotide excision repair (NER) > transcription-coupled nucleotide excision repair (TC-NER) > DNA repair protein (CSA) (2):
Gohir.D05G213300, Gohir.A05G210000

DNA damage response > nucleotide excision repair (NER) > transcription-coupled nucleotide excision repair (TC-NER) > DNA repair protein (CSB/ERCC6) (2):
Gohir.A08G191100, Gohir.D08G209100

DNA damage response > nucleotide excision repair (NER) > transcription-coupled nucleotide excision repair (TC-NER) > deubiquitinase (UBP12-13) (11):
Gohir.A01G199000, Gohir.A04G056200, Gohir.A04G056242, Gohir.A05G077000, Gohir.A07G114416, Gohir.A10G195000, Gohir.D01G189100, Gohir.D04G093500, Gohir.D05G079800, Gohir.D07G118100, Gohir.D10G202000

DNA damage response > nucleotide excision repair (NER) > transcription-coupled nucleotide excision repair (TC-NER) > DNA repair factor (UVSSA) (2):
- Gohir.A08G125100
- Gohir.D08G146100

Identifier: 14.6.2
Parent bin: DNA damage response > nucleotide excision repair (NER)
Child terms with annotated genes: DNA damage response > nucleotide excision repair (NER) > transcription-coupled nucleotide excision repair (TC-NER) > DNA repair protein (CSA) (2); DNA damage response > nucleotide excision repair (NER) > transcription-coupled nucleotide excision repair (TC-NER) > DNA repair protein (CSB/ERCC6) (2); DNA damage response > nucleotide excision repair (NER) > transcription-coupled nucleotide excision repair (TC-NER) > deubiquitinase (UBP12-13) (11); DNA damage response > nucleotide excision repair (NER) > transcription-coupled nucleotide excision repair (TC-NER) > DNA repair factor (UVSSA) (2)
